Cysteine and methionine metabolism - Onychostoma macrolepis
KEGG pathway omc00270
Organism: Onychostoma macrolepis (Eukaryotes > Animals > Fishes > Cypriniformes)
Genes are placed on KEGG's reference pathway by orthology. The organism may not use every step.
Class: Metabolism > Amino acid metabolism

Cysteine and methionine are sulfur-containing amino acids. Cysteine is synthesized from serine through different pathways in different organism groups. In bacteria and plants, cysteine is converted from serine (via acetylserine) by transfer of hydrogen sulfide. In animals, methionine-derived homocysteine is used as sulfur source and its condensation product with serine (cystathionine) is converted to cysteine. Cysteine is metabolized to pyruvate in multiple routes. Methionine is an essential amino acid, which animals cannot synthesize. In bacteria and plants, methionine is synthesized from aspartate. S-Adenosylmethionine (SAM), synthesized from methionine and ATP, is a methyl group donor in many important transfer reactions including DNA methylation for regulation of gene expression. SAM may also be used to regenerate methionine in the methionine salvage pathway.

## Methionine salvage pathway (module M00034, complete in this genome)
(1) L-Methionine => S-Adenosyl-L-methionine. Orthophosphate + Diphosphate + S-Adenosyl-L-methionine <=> ATP + L-Methionine + H2O (R00177, EC 2.5.1.6). Catalysed by S-adenosylmethionine synthetase: mat2ab (131540857), mat2aa (131548261), mat2al (131548515), mat1a (131552205), mat2b (131529393).
(2) S-Adenosyl-L-methionine => S-Adenosylmethioninamine. S-Adenosyl-L-methionine + H+ <=> S-Adenosylmethioninamine + CO2 (R00178, EC 4.1.1.50). Catalysed by S-adenosylmethionine decarboxylase: amd1 (131527721).
(3) S-Adenosylmethioninamine => 5'-Methylthioadenosine. S-Adenosylmethioninamine + Putrescine <=> 5'-Methylthioadenosine + Spermidine (R01920, EC 2.5.1.16). Catalysed by spermidine synthase: srm (131532009).
(4) 5'-Methylthioadenosine => 5-Methylthio-D-ribose. Reaction R01401. No gene is listed for this step.
(5) 5-Methylthio-D-ribose => S-Methyl-5-thio-D-ribose 1-phosphate. Reaction R04143. No gene is listed for this step.
  Alternative to steps 4-5: 5'-Methylthioadenosine => S-Methyl-5-thio-D-ribose 1-phosphate. 5'-Methylthioadenosine + Orthophosphate <=> Adenine + S-Methyl-5-thio-D-ribose 1-phosphate (R01402, EC 2.4.2.28). Catalysed by 5'-methylthioadenosine phosphorylase: mtap (131540276); purine-nucleoside/S-methyl-5'-thioadenosine phosphorylase / adenosine deaminase: lacc1 (131547086).
(6) S-Methyl-5-thio-D-ribose 1-phosphate <=> S-Methyl-5-thio-D-ribulose 1-phosphate (R04420, EC 5.3.1.23). Catalysed by methylthioribose-1-phosphate isomerase: mri1 (131538949).
(7) S-Methyl-5-thio-D-ribulose 1-phosphate => 2,3-Diketo-5-methylthiopentyl-1-phosphate. S-Methyl-5-thio-D-ribulose 1-phosphate <=> 2,3-Diketo-5-methylthiopentyl-1-phosphate + H2O (R07392, EC 4.2.1.109). Catalysed by methylthioribulose-1-phosphate dehydratase: apip (131544098).
(8) 2,3-Diketo-5-methylthiopentyl-1-phosphate => 2-Hydroxy-3-keto-5-methylthiopentenyl-1-phosphate. Reaction R07393. No gene is listed for this step.
(9) 2-Hydroxy-3-keto-5-methylthiopentenyl-1-phosphate => 1,2-Dihydroxy-5-(methylthio)pent-1-en-3-one. Reaction R07394. No gene is listed for this step.
  Alternative to steps 8-9: 2,3-Diketo-5-methylthiopentyl-1-phosphate => 1,2-Dihydroxy-5-(methylthio)pent-1-en-3-one. 2,3-Diketo-5-methylthiopentyl-1-phosphate + H2O <=> 1,2-Dihydroxy-5-(methylthio)pent-1-en-3-one + Orthophosphate (R07395, EC 3.1.3.77). Catalysed by enolase-phosphatase E1: enoph1 (131548519).
(10) 1,2-Dihydroxy-5-(methylthio)pent-1-en-3-one => 4-Methylthio-2-oxobutanoic acid. 1,2-Dihydroxy-5-(methylthio)pent-1-en-3-one + Oxygen <=> 4-Methylthio-2-oxobutanoic acid + Formate (R07364, EC 1.13.11.54). Catalysed by 1,2-dihydroxy-3-keto-5-methylthiopentene dioxygenase: adi1 (131522754).
(11) 4-Methylthio-2-oxobutanoic acid => L-Methionine. 4-Methylthio-2-oxobutanoic acid + L-Glutamate <=> L-Methionine + 2-Oxoglutarate (R07396, EC 2.6.1.5). Catalysed by tyrosine aminotransferase: tat (131524299).

## Methionine degradation (module M00035, complete in this genome)
(1) L-Methionine => S-Adenosyl-L-methionine. Reaction R00177 (mat2ab, mat2aa, mat2al, mat1a, mat2b), as in step 1 of module M00034.
(2) S-Adenosyl-L-methionine => S-Adenosyl-L-homocysteine. S-Adenosyl-L-methionine + DNA cytosine <=> S-Adenosyl-L-homocysteine + 5-Methylcytosine in DNA (R04858, EC 2.1.1.37). Catalysed by DNA (cytosine-5)-methyltransferase 3: dnmt3ab (131522934), dnmt3aa (131526855); DNA (cytosine-5)-methyltransferase 3B: dnmt3bb.2 (131531523), dnmt3bb.1 (131531524), dnmt3ba (131545688).
(3) S-Adenosyl-L-homocysteine => L-Homocysteine. S-Adenosyl-L-homocysteine + H2O <=> Adenosine + L-Homocysteine (R00192, EC 3.13.2.1). Catalysed by adenosylhomocysteinase: ahcy (131542802), ahcyl2a (131533973), ahcyl1 (131545664), ahcyl2b (131539070).
(4) L-Serine + L-Homocysteine => L-Cystathionine. L-Serine + L-Homocysteine <=> L-Cystathionine + H2O (R01290, EC 4.2.1.22). Catalysed by cystathionine beta-synthase: cbsb (131547342), cbsa (131539523).

## Further reactions
  L-Cystathionine => L-Homocysteine. L-Cystathionine + H2O <=> L-Homocysteine + Ammonia + Pyruvate (R01286, EC 4.4.1.13). Catalysed by kynurenine---oxoglutarate transaminase / cysteine-S-conjugate beta-lyase / glutamine---phenylpyruvate transaminase: kyat1 (131541165), 131542098.
  L-Homocysteine => L-Methionine. 5-Methyltetrahydrofolate + L-Homocysteine <=> Tetrahydrofolate + L-Methionine (R00946, EC 2.1.1.13). Catalysed by 5-methyltetrahydrofolate--homocysteine methyltransferase: mtr (131551167).
  L-Cystathionine <=> L-Cysteine. L-Cystathionine + H2O <=> L-Cysteine + Ammonia + 2-Oxobutanoate (R01001, EC 4.4.1.1). Catalysed by cystathionine gamma-lyase: cth (131542206), 131542207.
  4-Methylthio-2-oxobutanoic acid => L-Methionine. L-Methionine + H2O + Oxygen <=> 4-Methylthio-2-oxobutanoic acid + Ammonia + Hydrogen peroxide (R00648, EC 1.4.3.2). Catalysed by L-amino-acid oxidase: il4i1 (131520712).
  S-Adenosyl-L-methionine => S-Adenosyl-L-homocysteine. S-Adenosyl-L-methionine + Glycine <=> S-Adenosyl-L-homocysteine + Sarcosine (R00367, EC 2.1.1.20). Catalysed by glycine N-methyltransferase: gnmt (131523170).
  S-Adenosylmethioninamine => 5'-Methylthioadenosine. S-Adenosylmethioninamine + Spermidine <=> 5'-Methylthioadenosine + Spermine (R02869, EC 2.5.1.22). Catalysed by spermine synthase: sms (131528791).
  1,2-Dihydroxy-5-(methylthio)pent-1-en-3-one => 3-(Methylthio)propanoate. 1,2-Dihydroxy-5-(methylthio)pent-1-en-3-one + Oxygen <=> 3-(Methylthio)propanoate + Formate + CO (R07363, EC 1.13.11.53). Catalysed by 1,2-dihydroxy-3-keto-5-methylthiopentene dioxygenase: adi1.
  L-Homocysteine => L-Methionine. Betaine + L-Homocysteine <=> N,N-Dimethylglycine + L-Methionine (R02821, EC 2.1.1.5). Catalysed by betaine-homocysteine S-methyltransferase: bhmt (131528427).
  L-Homocysteine => L-Methionine. S-Methyl-L-methionine + L-Homocysteine <=> 2 L-Methionine (R11063, EC 2.1.1.10). Catalysed by homocysteine S-methyltransferase: zgc:172121 (131542378).
  2-Oxobutanoate <=> (S)-2-Aminobutanoate. (S)-2-Aminobutanoate + 2-Oxoglutarate <=> 2-Oxobutanoate + L-Glutamate (R10991, EC 2.6.1.42). Catalysed by branched-chain amino acid aminotransferase: bcat2 (131535988), bcat1 (131539273).
  (S)-2-Aminobutanoate => gamma-L-Glutamyl-L-2-aminobutyrate. ATP + L-Glutamate + (S)-2-Aminobutanoate <=> ADP + Orthophosphate + gamma-L-Glutamyl-L-2-aminobutyrate (R10993, EC 6.3.2.2). Catalysed by glutamate---cysteine ligase catalytic subunit: gclc (131552797); glutamate---cysteine ligase regulatory subunit: gclm (131545555).
  gamma-L-Glutamyl-L-2-aminobutyrate => Ophthalmate. ATP + gamma-L-Glutamyl-L-2-aminobutyrate + Glycine <=> ADP + Orthophosphate + Ophthalmate (R10994, EC 6.3.2.3). Catalysed by glutathione synthase: gss (131531814).
  2-Oxobutanoate <=> (S)-2-Aminobutanoate. L-Alanine + 2-Oxobutanoate <=> Pyruvate + (S)-2-Aminobutanoate (R10992, EC 2.6.1.44). Catalysed by alanine-glyoxylate transaminase / (R)-3-amino-2-methylpropionate-pyruvate transaminase: agxt2 (131528318).
  L-Cysteine <=> Pyruvate. L-Cysteine + H2O <=> Hydrogen sulfide + Pyruvate + Ammonia (R00782, EC 4.4.1.1, 4.4.1.13). Catalysed by kynurenine---oxoglutarate transaminase / cysteine-S-conjugate beta-lyase / glutamine---phenylpyruvate transaminase: kyat1, 131542098; cystathionine gamma-lyase: cth, 131542207.
  L-Cysteine => 3-Sulfino-L-alanine. L-Cysteine + Oxygen <=> 3-Sulfino-L-alanine (R00893, EC 1.13.11.20). Catalysed by cysteine dioxygenase: cdo1 (131545639).
  3-Sulfino-L-alanine => 3-Sulfinylpyruvate. 3-Sulfino-L-alanine + 2-Oxoglutarate <=> 3-Sulfinylpyruvate + L-Glutamate (R02619, EC 2.6.1.1). Catalysed by aspartate aminotransferase, cytoplasmic: got1 (131552672), got1l1 (131546349); aspartate aminotransferase, mitochondrial: got2a (131524887), got2b (131544357).
  Mercaptopyruvate => 3-Mercaptolactate. 3-Mercaptolactate + NAD+ <=> Mercaptopyruvate + NADH + H+ (R03104, EC 1.1.1.27). Catalysed by L-lactate dehydrogenase: ldha (131534033), ldhbb (131534632), ldhba (131539484).
  Mercaptopyruvate => Pyruvate. Mercaptopyruvate + Thioredoxin <=> Hydrogen sulfide + Pyruvate + Thioredoxin disulfide (R03105, EC 2.8.1.2). Catalysed by thiosulfate/3-mercaptopyruvate sulfurtransferase: mpst (131537522).
  L-Cysteine <=> Mercaptopyruvate. L-Cysteine + 2-Oxoglutarate <=> Mercaptopyruvate + Glutamate (R00896, EC 2.6.1.1). Catalysed by aspartate aminotransferase, cytoplasmic: got1, got1l1; aspartate aminotransferase, mitochondrial: got2a, got2b.
  L-Cysteate <=> 3-Sulfopyruvate. L-Cysteate + 2-Oxoglutarate <=> 3-Sulfopyruvate + L-Glutamate (R02433, EC 2.6.1.1). Catalysed by aspartate aminotransferase, cytoplasmic: got1, got1l1; aspartate aminotransferase, mitochondrial: got2a, got2b.
  L-Cystine => Thiocysteine. L-Cystine + H2O <=> Pyruvate + Ammonia + Thiocysteine (R02408, EC 4.4.1.1, 4.4.1.13). Catalysed by kynurenine---oxoglutarate transaminase / cysteine-S-conjugate beta-lyase / glutamine---phenylpyruvate transaminase: kyat1, 131542098; cystathionine gamma-lyase: cth, 131542207.
  L-Serine => Dehydroalanine. L-Serine <=> Dehydroalanine + H2O (R00590, EC 4.3.1.17). Catalysed by L-serine/L-threonine ammonia-lyase: sdsl (131522960).
  O-Phospho-L-serine <=> 3-Phosphonooxypyruvate. O-Phospho-L-serine + 2-Oxoglutarate <=> 3-Phosphonooxypyruvate + L-Glutamate (R04173, EC 2.6.1.52). Catalysed by phosphoserine aminotransferase: psat1 (131541721).
  3-Phosphonooxypyruvate <=> 3-Phospho-D-glycerate. 3-Phospho-D-glycerate + NAD+ <=> 3-Phosphonooxypyruvate + NADH + H+ (R01513, EC 1.1.1.95). Catalysed by D-3-phosphoglycerate dehydrogenase / 2-oxoglutarate reductase: phgdh (131547453).
  (2R)-3-Sulfolactate <=> 3-Sulfopyruvate. (2R)-3-Sulfolactate + NAD+ <=> 3-Sulfopyruvate + NADH + H+ (R07136, EC 1.1.1.37). Catalysed by malate dehydrogenase: mdh1aa (131548512), mdh1ab (131522771); malate dehydrogenase: mdh2 (131548215).

## Compounds on the reference map, across all species
S-Adenosyl-L-methionine; S-Adenosyl-L-homocysteine; Pyruvate; L-Alanine; L-Aspartate; Glutathione; Sulfate; L-Serine; L-Methionine; Sulfite; L-Cysteine; 2-Oxobutanoate; L-Homocysteine; 5'-Methylthioadenosine; 3-Phospho-D-glycerate; L-Homoserine; Hydrogen sulfide; Methanethiol; L-Aspartate 4-semialdehyde; L-Cystine; L-Cysteate; 3-Sulfino-L-alanine; D-Cysteine; Mercaptopyruvate; O-Acetyl-L-serine; O-Phospho-L-serine; O-Acetyl-L-homoserine; O-Succinyl-L-homoserine; S-Adenosylmethioninamine; 4-Methylthio-2-oxobutanoic acid; 1-Aminocyclopropane-1-carboxylate; L-Homocystine; Thiocysteine; Dehydroalanine; L-Cystathionine; (S)-2-Aminobutanoate; L-Methionine S-oxide; 4-Phospho-L-aspartate; 5-Methylthio-D-ribose; N-Formylmethionine; 3-Phosphonooxypyruvate; S-Inosyl-L-homocysteine; S-Ribosyl-L-homocysteine; S-Methyl-5-thio-D-ribose 1-phosphate; S-Methyl-5-thio-D-ribulose 1-phosphate; Nicotianamine; Aminoacyl-L-methionine; S-Glutathionyl-L-cysteine; 3-Sulfinylpyruvate; 3-Sulfopyruvate; 3-Mercaptolactate; S-Sulfo-L-cysteine; Ethylene; 3-(Methylthio)propanoate; Sulfur dioxide; 1-Deoxy-D-xylulose 5-phosphate; HSO3-; (S)-3-Sulfolactate; (2R)-3-Sulfolactate; 1,2-Dihydroxy-5-(methylthio)pent-1-en-3-one; 2,3-Diketo-5-methylthiopentyl-1-phosphate; 2-Hydroxy-3-keto-5-methylthiopentenyl-1-phosphate; N-Acyl-L-homoserine lactone; 5'-S-Methyl-5'-thioinosine; gamma-L-Glutamyl-L-2-aminobutyrate; Ophthalmate; S-Methyl-1-thio-D-xylulose 5-phosphate

## Modules complete in this genome
  Methionine degradation (M00035)
  Methionine salvage pathway (M00034)
  Cysteine biosynthesis, homocysteine + serine => cysteine (M00338)

## Related pathways
  Glycolysis / Gluconeogenesis; Alanine, aspartate and glutamate metabolism; Glycine, serine and threonine metabolism; Valine, leucine and isoleucine biosynthesis; Taurine and hypotaurine metabolism; Glutathione metabolism; Pyruvate metabolism; Propanoate metabolism; Pantothenate and CoA biosynthesis; Terpenoid backbone biosynthesis; Sulfur metabolism
